AGORA2 Lactobacillus salivarius HO66 ATCC 11741, a genome-scale metabolic model of Lactobacillus salivarius HO66 ATCC 11741: subsystems with one or two reactions
Reactions are grouped by the subsystem they have in other AGORA2 strains.

Aminobenzoate degradation
1. 4-Nitrophenyl phosphate phosphohydrolase (4NTPPH2), EC 3.1.3.1, 3.1.3.2, 3.1.3.41
   4-nitrophenyl phosphate(2-) + Water => proton + hydrogenphosphate + 4-Hydroxynitrobenzene, p-Nitrophenol  (cytoplasm)
   Genes: 525364.3.peg.1789
2. Acylamide aminohydrolase (BZAMAH), EC 3.5.1.4
   Benzamide + Water => benzoate + Ammonium  (cytoplasm)
   Genes: 525364.3.peg.321

Tryptophan metabolism
1. Acetyl Coenzyme A C-Acetyltransferase (ACACT1r), EC 2.3.1.9
   2 Acetyl-CoA <=> Acetoacetyl-CoA + Coenzyme A  (cytoplasm)

Fatty acid oxidation
1. Acetyl Coenzyme A Acp Transacylase (ACOATA), EC 2.3.1.38
   acyl carrier protein + Acetyl-CoA <=> Acetyl-ACP + Coenzyme A  (cytoplasm)
   Genes: 525364.3.peg.1192 and 525364.3.peg.495 and 525364.3.peg.499
2. Malonyl Coenzyme A-Acp Transacylase (MCOATA), EC 2.3.1.85
   acyl carrier protein + Malonyl-CoA <=> Coenzyme A + Malonyl-[acyl-carrier protein]  (cytoplasm)
   Genes: 525364.3.peg.497

Glutathione metabolism
1. Alanyl Aminopeptidase (Cys-Gly) (AMPTASECG), EC 3.4.11.1, 3.4.11.2, 3.4.11.23, 3.4.13.-, 3.4.13.18
   L-cysteinylglycine + Water => L-cysteine + Glycine  (cytoplasm)
   Genes: 525364.3.peg.1034 or 525364.3.peg.1842
2. Gamma-Glutamylcysteine Synthetase (GLUCYS), EC 6.3.2.2
   ATP + L-cysteine + L-glutamate => ADP + gamma-L-Glutamyl-L-cysteine + proton + hydrogenphosphate  (cytoplasm)
   Genes: 525364.3.peg.1748

Biotin metabolism
1. biotin-[acetyl-CoA-carboxylase] ligase, irreversible (BACCLi), EC 6.2.1.11, 6.3.4.9, 6.3.4.10, 6.3.4.11, 6.3.4.15
   Biotinyl-5-AMP + Diphosphate => ATP + Biotin + proton  (cytoplasm)
   Genes: 525364.3.peg.411
2. biotin-carboxyl-carrier-protein:carbon-dioxide ligase (ADP-forming) (BTNCLi)
   Holocarboxylase (biotin covalent bound to Lys residue of apoC) + ATP + Bicarbonate => ADP + Carboxybiotin-carboxyl-carrier protein + proton + hydrogenphosphate  (cytoplasm)
   Genes: 525364.3.peg.411 and 525364.3.peg.500 and 525364.3.peg.502

Benzoate degradation
1. 4-carboxymuconolactone decarboxylase (CMLDC), EC 4.1.1.44
   2-Carboxy-2,5-dihydro-5-oxofuran-2-acetate + proton => 5-Oxo-4,5-dihydrofuran-2-acetate + Carbon dioxide  (cytoplasm)
   Genes: 525364.3.peg.1262

Nucleotide sugar metabolism
1. Glucose-1-Phosphate Thymidylyltransferase (G1PTT), EC 2.7.7.24
   dTTP + D-Glucose 1-phosphate + proton => dTDP-glucose(2-) + Diphosphate  (cytoplasm)
   Genes: 525364.3.peg.1467
2. DTDPglucose 4, 6-Dehydratase (TDPGDH), EC 4.2.1.46
   dTDP-glucose(2-) => dTDP-4-dehydro-6-deoxy-alpha-D-glucose(2-) + Water  (cytoplasm)
   Genes: 525364.3.peg.1469

Urea cycle
1. L-Glutamate 5-Semialdehyde Dehydratase (Spontaneous) (G5SADs)
   L-Glutamate 5-semialdehyde => 1-Pyrroline-5-carboxylate + Water + proton  (cytoplasm)
2. Ornithine Decarboxylase (ORNDC), EC 4.1.1.17
   proton + Ornithine => Carbon dioxide + Putrescine  (cytoplasm)
   Genes: 525364.3.peg.1272

Heparan sulfate degradation
1. B-galactosidase (Lactulose) (GALASE_LACTL)
   Water + Lactulose => D-Fructose + D-Galactose  (cytoplasm)
   Genes: 525364.3.352_12.peg

Lipopolysaccharide biosynthesis
1. galactosyltransferase I (LPS core synthesis) (GALT1), EC 2.4.1.-
   glucosyl-inner core oligosaccharide lipid A + UDPglucose => galactosyl-glucosyl-inner core oligosaccharide lipid A + proton + UDP  (cytoplasm)
   Genes: 525364.3.peg.1497
2. dTDP-4-dehydrorhamnose reductase, reversible (TDPDRRr), EC 1.1.1.133
   dTDP-4-dehydro-6-deoxy-L-mannose(2-) + proton + Nicotinamide adenine dinucleotide phosphate - reduced <=> dTDP-L-rhamnose + Nicotinamide adenine dinucleotide phosphate  (cytoplasm)
   Genes: 525364.3.peg.1470 and 525364.3.peg.1474

tRNA Charging
1. Glutamyl-tRNA synthetase (GLUTRS), EC 6.1.1.17
   ATP + L-glutamate + tRNA (Glu) => AMP + L-Glutamyl-tRNA(Glu) + Diphosphate  (cytoplasm)
   Genes: 525364.3.peg.1183

Selenoamino acid metabolism
1. Cystathionine Gamma-Lyase (HMR_7137), EC 4.4.1.1
   Water + selenomethionine <=> 2-Oxobutanoate + Methaneselenol + Ammonium  (cytoplasm)
   Genes: 525364.3.1717.peg

Histidine metabolism
1. iad[c] amidohydrolase (INHINDH), EC 3.5.1.4
   Water + Indole-3-acetamide => indole-3-acetate + Ammonium  (cytoplasm)
   Genes: 525364.3.peg.321

Oxidative phosphorylation
1. Inorganic Diphosphatase (PPA), EC 3.6.1.1
   Water + Diphosphate => proton + 2 hydrogenphosphate  (cytoplasm)
   Genes: 525364.3.peg.798

Lipoate metabolism
1. RE1944 (RE1944C), EC 2.3.1.65
   ATP + Lipoate <=> lipoyl-AMP(1-) + Diphosphate  (cytoplasm)
   Genes: 525364.3.peg.1285

ROS detoxification
1. hydrogen peroxide reductase (thioredoxin) (THIORDXi), EC 1.11.1.7
   Hydrogen peroxide + Reduced thioredoxin => 2 Water + Oxidized thioredoxin  (cytoplasm)
   Genes: 525364.3.peg.1055 or 525364.3.peg.1575

Others
1. Peptide-methionine thioredoxin-disulfide S-oxidoreductase (TRDOXOX)
   Water + Peptide-L-methionine + Oxidized thioredoxin <=> Peptide-L-methionine (R)-S-oxide + Reduced thioredoxin  (cytoplasm)
   Genes: 525364.3.peg.1719

Sulfur metabolism
1. Thioredoxin reductase (EC 1.8.1.9) (TRDRr)
   proton + Nicotinamide adenine dinucleotide phosphate - reduced + Oxidized thioredoxin <=> Nicotinamide adenine dinucleotide phosphate + Reduced thioredoxin  (cytoplasm)
   Genes: 525364.3.peg.1325 or 525364.3.peg.1847

Tyrosine metabolism
1. Tyrosine Transaminase (TYRTA), EC 2.6.1.1, 2.6.1.5, 2.6.1.57, 2.6.1.9
   2-Oxoglutarate + L-tyrosine <=> 3-(4-hydroxyphenyl)pyruvate + L-glutamate  (cytoplasm)
   Genes: 525364.3.434_21.peg or 525364.3.728_21.peg

Unassigned
1. ATP:(R)-Glycerate 3-Phosphotransferase Ec:2.7.1.31 (r0339)
   ATP + D-glycerate => 3-Phospho-D-glycerate + ADP + proton  (cytoplasm)
   Genes: 525364.3.peg.1351